One subsystem of EMBL GEMs Caldanaerobacter subterraneus subsp tengcongensis MB4, a genome-scale metabolic model of Caldanaerobacter subterraneus subsp tengcongensis MB4: 11 reactions and 12 genes.
The model file names no subsystems; reactions are grouped by the subsystem or pathway that their identifiers have in BiGG, VMH, KEGG or MetaCyc, so a group may be only a fragment of its pathway.

1. Formimidoyltransferase cyclodeaminase reversible, EC 4.3.1.4
   2 H+ + 5forthf c → 5,10-Methenyltetrahydrofolate + Ammonium  (cytosol)

2. Methenyltetrahydrofolate cyclohydrolase, EC 3.5.4.9
   H2O + 5,10-Methenyltetrahydrofolate ⇌ 10-Formyltetrahydrofolate + H+  (cytosol)
   Genes: WP_011026422.1 or WP_041587154.1 or WP_041587273.1

3. Methylenetetrahydrofolate dehydrogenase (NADP), EC 1.5.1.5
   5,10-Methylenetetrahydrofolate + Nicotinamide adenine dinucleotide phosphate ⇌ 5,10-Methenyltetrahydrofolate + Nicotinamide adenine dinucleotide phosphate - reduced  (cytosol)
   Genes: WP_041587154.1

4. Glycolaldehyde dehydrogenase, EC 1.2.1.21
   Glycolaldehyde + H2O + Nicotinamide adenine dinucleotide → Glycolate + 2 H+ + Nicotinamide adenine dinucleotide - reduced  (cytosol)

5. Formimidoyltransferase cyclodeaminase, EC 4.3.1.4
   L-Glutamate + 5forthf c ⇌ H+ + 5,6,7,8-Tetrahydrofolate + N-Formimidoyl-L-glutamate  (cytosol)
   Genes: WP_011024888.1

6. Formate-tetrahydrofolate ligase, EC 6.3.4.3
   ATP + Formate + 5,6,7,8-Tetrahydrofolate → 10-Formyltetrahydrofolate + ADP + Phosphate  (cytosol)
   Genes: WP_011026422.1 or WP_041587154.1

7. Glycine Cleavage System, EC 2.1.2.10
   Glycine + Nicotinamide adenine dinucleotide + 5,6,7,8-Tetrahydrofolate → CO2 + 5,10-Methylenetetrahydrofolate + Nicotinamide adenine dinucleotide - reduced + Ammonium  (cytosol)
   Genes: WP_009610505.1 and WP_009610509.1 and WP_009610515.1 and WP_011024599.1 and WP_011024758.1

8. Methylenetetrahydrofolate dehydrogenase  NAD, EC 1.5.1.15
   5,10-Methylenetetrahydrofolate + Nicotinamide adenine dinucleotide → 5,10-Methenyltetrahydrofolate + Nicotinamide adenine dinucleotide - reduced  (cytosol)
   Genes: WP_041587154.1

9. 5 10 methylenetetrahydrofolatereductase  NADPH, EC 1.5.1.20
   2 H+ + 5,10-Methylenetetrahydrofolate + Nicotinamide adenine dinucleotide phosphate - reduced → 5-Methyltetrahydrofolate + Nicotinamide adenine dinucleotide phosphate  (cytosol)
   Genes: WP_011025993.1

10. 2-amino-4-hydroxy-6-hydroxymethyldihydropteridine diphosphokinase
   ATP + 2 Amino 4 hydroxy 6 hydroxymethyl 7 8 dihydropteridine → AMP + H+ + 2 Amino 4 hydroxy 6 hydroxymethyl 7 8 dihydropteridine diphosphate  (cytosol)
   Genes: WP_011026407.1

11. Dihydropteroate synthase, EC 2.5.1.15
   4-Aminobenzoate + 2 Amino 4 hydroxy 6 hydroxymethyl 7 8 dihydropteridine diphosphate → Dihydropteroate + Diphosphate  (cytosol)
   Genes: WP_009610305.1

Genes: WP_009610305.1, WP_011026422.1, WP_041587154.1, WP_011024888.1, WP_009610505.1, WP_009610509.1, WP_009610515.1, WP_011024599.1, WP_011024758.1, WP_011026407.1, WP_041587273.1, WP_011025993.1

Subsystem: Folate Metabolism